Organism: Solanum lycopersicum
Source: MapMan bin assignment (MapMan store resource 539)

Genes assigned to this bin (2):
- LOC101244415 (cysteine synthase)
- LOC101254617 (cysteine synthase, chloroplastic/chromoplastic)

MapMan bin: Amino acid metabolism > serine group amino acid biosynthesis > cysteine > O-acetylserine sulfydrylase (OASS)
Identifier: 4.4.2.2
Parent bin: Amino acid metabolism > serine group amino acid biosynthesis > cysteine
